Organism: Olea europaea
Source: MapMan bin assignment (PLAZA 5.0)

Genes assigned to this bin (3):
- Oeu043187.1
- Oeu054157.1
- Oeu000053.1

MapMan bin: Protein biosynthesis > aminoacyl-tRNA synthetase activities > glycine-tRNA ligase
Identifier: 17.2.9
Parent bin: Protein biosynthesis > aminoacyl-tRNA synthetase activities
